A pathway in Canis familiaris.

How the pathway is wired:
- CREBBP stimulates ALX1
- CREBBP leads to CLOCK (PMID 14645221)
- CREBBP binds CREB1 {P}
- CREBBP leads to Acetylates histones (PMID 24616510)
- CREBBP binds SMAD4
- CREB1 {P} is converted to Enhances transcriptional activity towards cAMP responsive genes
- SMAD4 is converted to [TGF-beta signaling pathway]
- (FOXO1, PCNA, DDX21, IRF2, NCOA3, FBL, POLR1E, MAFG) leads to (PCNA {A}, FOXO1 {A}, POLR1E {A}, NCOA3 {A}, MAFG {A}, IRF2 {A}, FBL {A}, DDX21 {A}) (catalysed by CREBBP; PMID 10490106, 11154691, 12738767, 12929931, 9707565, 24207024, 28790157, 30540930, 35675826)
- DDX21 {A} inhibits DDX21 helicase activity (PMID 28790157)
- FBL {A} inhibits Methylation of Gln-105 on H2A (PMID 30540930)
- POLR1E {A} inhibits Association of RNA polymerase I with the rDNA promotor region (PMID 24207024)
- PCNA {A} leads to Removal of chromatin-bound PCNA and degradation during NER (PMID 24939902)

Members (15): NPAS2, FOXO1, PCNA, DDX21, SMAD4, BMAL1, IRF2, CREBBP, NCOA3, FBL, CREB1, CLOCK, POLR1E, MAFG, ALX1

Pathway name: Rubinstein-Taybi syndrome 1
Organism: Canis familiaris. WikiPathways WP5367.
This pathway was inferred from Homo sapiens pathway WP5367.gpml (WP5367_r129307) with a 92.0% conversion rate.
Classified as: genetic disease; Rubinstein-Taybi syndrome; disease pathway

Rubinstein-Taybi syndrome is a rare disease caused by a pathogenic version of the CREBBP and/or EP300 genes.

Linked pathways: TGF-beta signaling pathway
Diagram labels: LEGEND; Coactivator; Transcriptional coactivater; Conversion; Stimulation; Catalysis; Binding; Inhibition; Phosphorylated; Acetylated
References:
- . PMID 28790157
- Hung HL et al. (2001) Stimulation of NF-E2 DNA binding by CREB-binding protein (CBP)-mediated acetylation. J Biol Chem. PMID 11154691
- Chen S et al. (2013) Repression of RNA polymerase I upon stress is caused by inhibition of RNA-dependent deacetylation of PAF53 by SIRT7. Mol Cell. PMID 24207024
- Curtis AM et al. (2004) Histone acetyltransferase-dependent chromatin remodeling and the vascular clock. J Biol Chem. PMID 14645221
- Chen H et al. (1999) Regulation of hormone-induced histone hyperacetylation and gene activation via acetylation of an acetylase. Cell. PMID 10490106
- Masumi A et al. (2003) Interferon regulatory factor-2 regulates cell growth through its acetylation. J Biol Chem. PMID 12738767
- . PMID 12929931
- . PMID 30540930
- Cazzalini O et al. (2014) CBP and p300 acetylate PCNA to link its degradation with nucleotide excision repair synthesis. Nucleic Acids Res. PMID 24939902
- . PMID 9707565
- Das C et al. (2014) Binding of the histone chaperone ASF1 to the CBP bromodomain promotes histone acetylation. Proc Natl Acad Sci U S A. PMID 24616510
- . PMID 35675826